MapMan bin: Amino acid metabolism > degradation > aromatic amino acid > tyrosine
Species: Anthoceros agrestis
Database: MapMan bin assignment (PLAZA 5.0)
Identifier: 4.2.8.4
Parent bin: Amino acid metabolism > degradation > aromatic amino acid
Child terms with annotated genes: Amino acid metabolism > degradation > aromatic amino acid > tyrosine > tyrosine aminotransferase (TAT) (1); Amino acid metabolism > degradation > aromatic amino acid > tyrosine > homogentisate dioxygenase (1); Amino acid metabolism > degradation > aromatic amino acid > tyrosine > maleylacetoacetate isomerase (2); Amino acid metabolism > degradation > aromatic amino acid > tyrosine > fumarylacetoacetate hydrolase (FAH) (1)

Amino acid metabolism > degradation > aromatic amino acid > tyrosine > tyrosine aminotransferase (TAT) (1):
AagrBONN_evm.TU.Sc2ySwM_368.672

Amino acid metabolism > degradation > aromatic amino acid > tyrosine > homogentisate dioxygenase (1):
AagrBONN_evm.TU.Sc2ySwM_228.2578

Amino acid metabolism > degradation > aromatic amino acid > tyrosine > maleylacetoacetate isomerase (2):
- AagrBONN_evm.TU.Sc2ySwM_344.4033
- AagrBONN_evm.TU.Sc2ySwM_362.2070

Amino acid metabolism > degradation > aromatic amino acid > tyrosine > fumarylacetoacetate hydrolase (FAH) (1):
- AagrBONN_evm.TU.Sc2ySwM_344.3343
